Slx9
Organism: Rattus norvegicus (translated from human by orthology)
Identifier: F7F4R7

Regulation collected from pathway and interaction resources:
Signalling regulators without a cited paper, each acts on Slx9: Mapk1 [iPTMnet]
A0A0G2JSI8 regulates transcription of Slx9 [HTRIdb; PMID 20610535]
E2f4 regulates transcription of Slx9 [HTRIdb; PMID 17531812]
Myc (Myc proto-oncogene protein) regulates transcription of Slx9 [HTRIdb; PMID 18414489]